One subsystem of AGORA2 Blautia wexlerae ERR1022377, a genome-scale metabolic model of Blautia wexlerae ERR1022377, version 2.01: 7 reactions and 4 genes.

1. Erythrose 4-phosphate dehydrogenase, EC 1.2.1.72
   D-Erythrose 4-phosphate + H2O + NAD+ <-> 4-Phospho-D-erythronate + 2 H+ + NADH  (cytosol)
   Genes: ERR1022377.contigs.RAST.CDS.2818
   MetaNetX MNXR1822

2. Pyridoxine biosynthesis glutamine amidotransferase, EC 2.4.2.-
   Glyceraldehyde 3-phosphate + L-glutamine + D-ribulose 5-phosphate(2-) -> L-glutamate + 3 H2O + H+ + phosphate + Pyridoxal 5-phosphate  (cytosol)
   MetaNetX MNXR79873

3. O-Phospho-4-hydroxy-L-threonine:2-oxoglutarate aminotransferase, EC 2.6.1.52
   L-glutamate + 2-Oxo-3-hydroxy-4-phosphobutanoate <-> 2-Oxoglutarate + O-Phospho-4-hydroxy-L-threonine  (cytosol)
   Genes: ERR1022377.contigs.RAST.CDS.2971
   MetaNetX MNXR32039

4. 4-Hydroxy-L-threonine synthase, EC 4.2.3.1
   H2O + O-Phospho-4-hydroxy-L-threonine -> 4-Hydroxy-L-threonine + phosphate  (cytosol)
   Genes: ERR1022377.contigs.RAST.CDS.1218
   MetaNetX MNXR239

5. Pyridoxamine Kinase, EC 2.7.1.35
   ATP + Pyridoxamine -> ADP + H+ + Pyridoxamine 5-phosphate  (cytosol)
   Genes: ERR1022377.contigs.RAST.CDS.4034
   Rhea 25107; KEGG R02493; MetaNetX MNXR103357

6. Pyridoxal Kinase, EC 2.7.1.35
   ATP + Pyridoxal -> ADP + H+ + Pyridoxal 5-phosphate  (cytosol)
   Genes: ERR1022377.contigs.RAST.CDS.4034
   Rhea 10227; KEGG R00174; MetaNetX MNXR103361

7. Pyridoxine Kinase, EC 2.7.1.35
   ATP + Pyridoxine -> ADP + H+ + Pyridoxine 5-phosphate  (cytosol)
   Genes: ERR1022377.contigs.RAST.CDS.4034
   Rhea 25111; KEGG R01909; MetaNetX MNXR103362

Subsystem: Vitamin B6 metabolism